# Fatty acid elongation - Pieris brassicae (large cabbage white)
KEGG pathway pbx00062
Organism: Pieris brassicae (large cabbage white) (Eukaryotes > Animals > Insects > Lepidoptera)
Projected from a reference pathway through KEGG orthologs, so not all of it need apply to this organism.
Class: Metabolism > Lipid metabolism

[Fatty acid elongation in mitochondria (module M00085, complete in this genome)]
1. Acyl-CoA + Acetyl-CoA => 3-Oxoacyl-CoA. Acyl-CoA + Acetyl-CoA <=> CoA + 3-Oxoacyl-CoA (R00391, EC 2.3.1.16). Catalysed by acetyl-CoA acyltransferase 2: 123714932, yip2 (123714933), 123715610; acetyl-CoA acyltransferase: Mtpbeta (123707793).
2. 3-Oxoacyl-CoA <=> (3S)-3-Hydroxyacyl-CoA. (3S)-3-Hydroxyacyl-CoA + NAD+ <=> 3-Oxoacyl-CoA + NADH + H+ (R01778, EC 1.1.1.211, 1.1.1.35). Catalysed by 3-hydroxyacyl-CoA dehydrogenase: 123713118, 3HCD (123713618); enoyl-CoA hydratase / long-chain 3-hydroxyacyl-CoA dehydrogenase: Mtpalpha (123711906).
3. (3S)-3-Hydroxyacyl-CoA <=> trans-2,3-Dehydroacyl-CoA. (3S)-3-Hydroxyacyl-CoA <=> trans-2,3-Dehydroacyl-CoA + H2O (R02685, EC 4.2.1.17). Catalysed by enoyl-CoA hydratase: Echs1 (123712590); enoyl-CoA hydratase / long-chain 3-hydroxyacyl-CoA dehydrogenase: Mtpalpha.
4. trans-2,3-Dehydroacyl-CoA => Acyl-CoA. Acyl-CoA + NADP+ <=> trans-2,3-Dehydroacyl-CoA + NADPH + H+ (R07162, EC 1.3.1.38). Catalysed by mitochondrial enoyl-[acyl-carrier protein] reductase / trans-2-enoyl-CoA reductase: 123712863.
5. From the substrate of step 1: Butanoyl-CoA + Acetyl-CoA => 3-Oxohexanoyl-CoA. Acetyl-CoA + Butanoyl-CoA <=> CoA + 3-Oxohexanoyl-CoA (R01177, EC 2.3.1.16). Catalysed by acetyl-CoA acyltransferase 2: 123714932, yip2, 123715610; acetyl-CoA acyltransferase: Mtpbeta.
6. 3-Oxohexanoyl-CoA <=> (S)-Hydroxyhexanoyl-CoA. (S)-Hydroxyhexanoyl-CoA + NAD+ <=> 3-Oxohexanoyl-CoA + NADH + H+ (R04748, EC 1.1.1.211, 1.1.1.35). Catalysed by 3-hydroxyacyl-CoA dehydrogenase: 123713118, 3HCD; enoyl-CoA hydratase / long-chain 3-hydroxyacyl-CoA dehydrogenase: Mtpalpha.
7. (S)-Hydroxyhexanoyl-CoA <=> trans-Hex-2-enoyl-CoA. (S)-Hydroxyhexanoyl-CoA <=> trans-Hex-2-enoyl-CoA + H2O (R04749, EC 4.2.1.17). Catalysed by enoyl-CoA hydratase: Echs1; enoyl-CoA hydratase / long-chain 3-hydroxyacyl-CoA dehydrogenase: Mtpalpha.
8. trans-Hex-2-enoyl-CoA => Hexanoyl-CoA. trans-Hex-2-enoyl-CoA + NADPH + H+ <=> Hexanoyl-CoA + NADP+ (R06985, EC 1.3.1.38). Catalysed by mitochondrial enoyl-[acyl-carrier protein] reductase / trans-2-enoyl-CoA reductase: 123712863.
9. Hexanoyl-CoA + Acetyl-CoA => 3-Oxooctanoyl-CoA. Hexanoyl-CoA + Acetyl-CoA <=> CoA + 3-Oxooctanoyl-CoA (R04747, EC 2.3.1.16). Catalysed by acetyl-CoA acyltransferase 2: 123714932, yip2, 123715610; acetyl-CoA acyltransferase: Mtpbeta.
10. 3-Oxooctanoyl-CoA <=> (S)-3-Hydroxyoctanoyl-CoA. (S)-3-Hydroxyoctanoyl-CoA + NAD+ <=> 3-Oxooctanoyl-CoA + NADH + H+ (R04745, EC 1.1.1.211, 1.1.1.35). Catalysed by 3-hydroxyacyl-CoA dehydrogenase: 123713118, 3HCD; enoyl-CoA hydratase / long-chain 3-hydroxyacyl-CoA dehydrogenase: Mtpalpha.
11. (S)-3-Hydroxyoctanoyl-CoA <=> trans-Oct-2-enoyl-CoA. (S)-3-Hydroxyoctanoyl-CoA <=> trans-Oct-2-enoyl-CoA + H2O (R04746, EC 4.2.1.17). Catalysed by enoyl-CoA hydratase: Echs1; enoyl-CoA hydratase / long-chain 3-hydroxyacyl-CoA dehydrogenase: Mtpalpha.
12. trans-Oct-2-enoyl-CoA => Octanoyl-CoA. Octanoyl-CoA + NADP+ <=> trans-Oct-2-enoyl-CoA + NADPH + H+ (R03776, EC 1.3.1.38). Catalysed by mitochondrial enoyl-[acyl-carrier protein] reductase / trans-2-enoyl-CoA reductase: 123712863.
13. Octanoyl-CoA + Acetyl-CoA => 3-Oxodecanoyl-CoA. Octanoyl-CoA + Acetyl-CoA <=> CoA + 3-Oxodecanoyl-CoA (R03778, EC 2.3.1.16). Catalysed by acetyl-CoA acyltransferase 2: 123714932, yip2, 123715610; acetyl-CoA acyltransferase: Mtpbeta.
14. 3-Oxodecanoyl-CoA <=> (S)-Hydroxydecanoyl-CoA. (S)-Hydroxydecanoyl-CoA + NAD+ <=> 3-Oxodecanoyl-CoA + NADH + H+ (R04743, EC 1.1.1.211, 1.1.1.35). Catalysed by 3-hydroxyacyl-CoA dehydrogenase: 123713118, 3HCD; enoyl-CoA hydratase / long-chain 3-hydroxyacyl-CoA dehydrogenase: Mtpalpha.
15. (S)-Hydroxydecanoyl-CoA <=> trans-Dec-2-enoyl-CoA. (S)-Hydroxydecanoyl-CoA <=> trans-Dec-2-enoyl-CoA + H2O (R04744, EC 4.2.1.17). Catalysed by enoyl-CoA hydratase: Echs1; enoyl-CoA hydratase / long-chain 3-hydroxyacyl-CoA dehydrogenase: Mtpalpha.
16. trans-Dec-2-enoyl-CoA => Decanoyl-CoA. Decanoyl-CoA + NADP+ <=> trans-Dec-2-enoyl-CoA + NADPH + H+ (R04753, EC 1.3.1.38). Catalysed by mitochondrial enoyl-[acyl-carrier protein] reductase / trans-2-enoyl-CoA reductase: 123712863.
17. Decanoyl-CoA + Acetyl-CoA => 3-Oxododecanoyl-CoA. Decanoyl-CoA + Acetyl-CoA <=> CoA + 3-Oxododecanoyl-CoA (R04742, EC 2.3.1.16). Catalysed by acetyl-CoA acyltransferase 2: 123714932, yip2, 123715610; acetyl-CoA acyltransferase: Mtpbeta.
18. 3-Oxododecanoyl-CoA <=> (S)-3-Hydroxydodecanoyl-CoA. (S)-3-Hydroxydodecanoyl-CoA + NAD+ <=> 3-Oxododecanoyl-CoA + NADH + H+ (R04741, EC 1.1.1.211, 1.1.1.35). Catalysed by 3-hydroxyacyl-CoA dehydrogenase: 123713118, 3HCD; enoyl-CoA hydratase / long-chain 3-hydroxyacyl-CoA dehydrogenase: Mtpalpha.
19. (S)-3-Hydroxydodecanoyl-CoA <=> 2-trans-Dodecenoyl-CoA. (S)-3-Hydroxydodecanoyl-CoA <=> 2-trans-Dodecenoyl-CoA + H2O (R04170, EC 4.2.1.17). Catalysed by enoyl-CoA hydratase: Echs1; enoyl-CoA hydratase / long-chain 3-hydroxyacyl-CoA dehydrogenase: Mtpalpha.
20. 2-trans-Dodecenoyl-CoA => Lauroyl-CoA. Lauroyl-CoA + NADP+ <=> 2-trans-Dodecenoyl-CoA + NADPH + H+ (R03856, EC 1.3.1.38). Catalysed by mitochondrial enoyl-[acyl-carrier protein] reductase / trans-2-enoyl-CoA reductase: 123712863.
21. Lauroyl-CoA + Acetyl-CoA => 3-Oxotetradecanoyl-CoA. Lauroyl-CoA + Acetyl-CoA <=> CoA + 3-Oxotetradecanoyl-CoA (R03858, EC 2.3.1.16). Catalysed by acetyl-CoA acyltransferase 2: 123714932, yip2, 123715610; acetyl-CoA acyltransferase: Mtpbeta.
22. 3-Oxotetradecanoyl-CoA <=> (S)-3-Hydroxytetradecanoyl-CoA. (S)-3-Hydroxytetradecanoyl-CoA + NAD+ <=> 3-Oxotetradecanoyl-CoA + NADH (R04739, EC 1.1.1.211, 1.1.1.35). Catalysed by 3-hydroxyacyl-CoA dehydrogenase: 123713118, 3HCD; enoyl-CoA hydratase / long-chain 3-hydroxyacyl-CoA dehydrogenase: Mtpalpha.
23. (S)-3-Hydroxytetradecanoyl-CoA <=> trans-Tetradec-2-enoyl-CoA. (S)-3-Hydroxytetradecanoyl-CoA <=> trans-Tetradec-2-enoyl-CoA + H2O (R04740, EC 4.2.1.17). Catalysed by enoyl-CoA hydratase: Echs1; enoyl-CoA hydratase / long-chain 3-hydroxyacyl-CoA dehydrogenase: Mtpalpha.
24. trans-Tetradec-2-enoyl-CoA => Tetradecanoyl-CoA. Tetradecanoyl-CoA + NADP+ <=> trans-Tetradec-2-enoyl-CoA + NADPH + H+ (R03989, EC 1.3.1.38). Catalysed by mitochondrial enoyl-[acyl-carrier protein] reductase / trans-2-enoyl-CoA reductase: 123712863.
25. Tetradecanoyl-CoA + Acetyl-CoA => 3-Oxopalmitoyl-CoA. Tetradecanoyl-CoA + Acetyl-CoA <=> CoA + 3-Oxopalmitoyl-CoA (R03991, EC 2.3.1.16). Catalysed by acetyl-CoA acyltransferase 2: 123714932, yip2, 123715610; acetyl-CoA acyltransferase: Mtpbeta.
26. 3-Oxopalmitoyl-CoA <=> (S)-3-Hydroxyhexadecanoyl-CoA. (S)-3-Hydroxyhexadecanoyl-CoA + NAD+ <=> 3-Oxopalmitoyl-CoA + NADH + H+ (R04737, EC 1.1.1.211, 1.1.1.35). Catalysed by 3-hydroxyacyl-CoA dehydrogenase: 123713118, 3HCD; enoyl-CoA hydratase / long-chain 3-hydroxyacyl-CoA dehydrogenase: Mtpalpha.
27. (S)-3-Hydroxyhexadecanoyl-CoA <=> trans-Hexadec-2-enoyl-CoA. (S)-3-Hydroxyhexadecanoyl-CoA <=> trans-Hexadec-2-enoyl-CoA + H2O (R04738, EC 4.2.1.17). Catalysed by enoyl-CoA hydratase: Echs1; enoyl-CoA hydratase / long-chain 3-hydroxyacyl-CoA dehydrogenase: Mtpalpha.
28. trans-Hexadec-2-enoyl-CoA => Palmitoyl-CoA. Palmitoyl-CoA + NADP+ <=> trans-Hexadec-2-enoyl-CoA + NADPH + H+ (R01278, EC 1.3.1.38). Catalysed by mitochondrial enoyl-[acyl-carrier protein] reductase / trans-2-enoyl-CoA reductase: 123712863.

[Further reactions]
* Palmitoyl-CoA => Hexadecanoic acid. Palmitoyl-CoA + H2O <=> CoA + Hexadecanoic acid (R01274, EC 3.1.2.22). Catalysed by palmitoyl-protein thioesterase: Ppt2 (123708821), Ppt1 (123712477).
* Malonyl-CoA + Very-long-chain acyl-CoA => Very-long-chain 3-oxoacyl-CoA. Very-long-chain acyl-CoA + Malonyl-CoA <=> Very-long-chain 3-oxoacyl-CoA + CO2 + CoA (R10825, EC 2.3.1.199). Catalysed by elongation of very long chain fatty acids protein 6: Baldspot (123713975); elongation of very long chain fatty acids protein 4: 123711059; elongation of very long chain fatty acids protein 7: 123707961, Elovl7 (123708257), 123709095, 123711917, sit (123712444), 123712581.
* Very-long-chain 3-oxoacyl-CoA => Very-long-chain (3R)-3-hydroxyacyl-CoA. Very-long-chain (3R)-3-hydroxyacyl-CoA + NADP+ <=> Very-long-chain 3-oxoacyl-CoA + NADPH + H+ (R10826, EC 1.1.1.330). Catalysed by 17beta-estradiol 17-dehydrogenase / very-long-chain 3-oxoacyl-CoA reductase: spidey (123713079).
* Very-long-chain (3R)-3-hydroxyacyl-CoA => Very-long-chain trans-2,3-dehydroacyl-CoA. Very-long-chain (3R)-3-hydroxyacyl-CoA <=> Very-long-chain trans-2,3-dehydroacyl-CoA + H2O (R10827, EC 4.2.1.134). Catalysed by very-long-chain (3R)-3-hydroxyacyl-CoA dehydratase: Hacd2 (123707418), Hacd1 (123717845).
* Very-long-chain trans-2,3-dehydroacyl-CoA => Long-chain acyl-CoA. Very-long-chain acyl-CoA + NADP+ <=> Very-long-chain trans-2,3-dehydroacyl-CoA + NADPH + H+ (R10828, EC 1.3.1.93). Catalysed by very-long-chain enoyl-CoA reductase: Sc2 (123716584).

[Modules complete in this genome]
* Fatty acid elongation in endoplasmic reticulum (M00415)
* Fatty acid elongation in mitochondria (M00085)
